CDP-diacylglycerol biosynthesis in Streptomyces hundungensis

Class: Phospholipid metabolism. Proteins placed by automatic annotation (unreviewed entries).

Sub-pathway: CDP-diacylglycerol from sn-glycerol 3-phosphate
Step 3 of 3: phosphatidate cytidylyltransferase (EC 2.7.7.41). Genes: cdsA (DWB77_02266, A0A387HGW0)
  a 1,2-diacyl-sn-glycero-3-phosphate + CTP + H(+) = a CDP-1,2-diacyl-sn-glycerol + diphosphate [RHEA:16229]
